Pathway: Sphingolipid metabolism - Phytobacter sp. MRY16-398
KEGG pathway mety00600
Organism: Phytobacter sp. MRY16-398 (Prokaryotes > Bacteria > Enterobacteria > Phytobacter)
Genes are placed on KEGG's reference pathway by orthology. The organism may not use every step.
Class: Metabolism > Lipid metabolism

[Reactions]
- Sulfatide => Galactosylceramide. Sulfatide + H2O <=> Galactosylceramide + Sulfate (R04856, EC 3.1.6.1). Catalysed by arylsulfatase: MRY16398_48090.
- Lactosylceramide => Glucosylceramide. Lactosylceramide + H2O <=> Glucosylceramide + D-Galactose (R03355, EC 3.2.1.23). Catalysed by beta-galactosidase: lacZ (MRY16398_27130), lacZ (MRY16398_43740), lacZ (MRY16398_p12230).
